Organism: Kribbella turkmenica. Proteins placed by automatic annotation (unreviewed entries).

Sub-pathway: NH(3) and pyruvate from L-alanine
Step 1 of 1: alanine dehydrogenase (EC 1.4.1.1). Genes: ald (E1218_22110, A0A4R4WST5)
  L-alanine + NAD(+) + H2O = pyruvate + NH4(+) + NADH + H(+) [RHEA:18405]

Pathway: L-alanine degradation via dehydrogenase pathway (amino-acid degradation) in Kribbella turkmenica.
